CDP-diacylglycerol biosynthesis in Brachybacterium paraconglomeratum

Class: Phospholipid metabolism. Proteins placed by automatic annotation (unreviewed entries).

Sub-pathway: CDP-diacylglycerol from sn-glycerol 3-phosphate
Step 3 of 3: phosphatidate cytidylyltransferase (EC 2.7.7.41). Genes: DS079_01805 (A0A3R8RSW3)
  a 1,2-diacyl-sn-glycero-3-phosphate + CTP + H(+) = a CDP-1,2-diacyl-sn-glycerol + diphosphate [RHEA:16229]
